Organism: Drymodes brunneopygia. Proteins placed by automatic annotation (unreviewed entries).

Sub-pathway: acetoacetyl-CoA from succinyl-CoA
Step 1 of 1: 3-oxoacid CoA-transferase (EC 2.8.3.5). Genes: Oxct1 (DRYBRU_R01164, A0A7L3KK99)
  a 3-oxo acid + succinyl-CoA = a 3-oxoacyl-CoA + succinate [RHEA:24564]
  acetoacetate + succinyl-CoA = acetoacetyl-CoA + succinate [RHEA:25480]

Pathway: succinyl-CoA degradation (ketone metabolism) in Drymodes brunneopygia.
